Pathway: Arginine biosynthesis - Sulfurimonas denitrificans
KEGG pathway tdn00220
Organism: Sulfurimonas denitrificans (Prokaryotes > Bacteria > Campylobacterota > Sulfurimonas)
Projected from a reference pathway through KEGG orthologs, so not all of it need apply to this organism.
Class: Metabolism > Amino acid metabolism

Ornithine biosynthesis, glutamate => ornithine (module M00028, complete in this genome)
1. L-Glutamate => N-Acetyl-L-glutamate. Acetyl-CoA + L-Glutamate <=> CoA + N-Acetyl-L-glutamate (R00259, EC 2.3.1.1). Catalysed by amino-acid N-acetyltransferase: Suden_1075; glutamate N-acetyltransferase / amino-acid N-acetyltransferase: Suden_1600.
2. N-Acetyl-L-glutamate => N-Acetyl-L-glutamate 5-phosphate. ATP + N-Acetyl-L-glutamate <=> ADP + N-Acetyl-L-glutamate 5-phosphate (R02649, EC 2.7.2.8). Catalysed by acetylglutamate kinase: Suden_0854.
3. N-Acetyl-L-glutamate 5-phosphate => N-Acetyl-L-glutamate 5-semialdehyde. N-Acetyl-L-glutamate 5-semialdehyde + Orthophosphate + NADP+ <=> N-Acetyl-L-glutamate 5-phosphate + NADPH + H+ (R03443, EC 1.2.1.38). Catalysed by N-acetyl-gamma-glutamyl-phosphate reductase: Suden_1533.
4. N-Acetyl-L-glutamate 5-semialdehyde => N-Acetylornithine. N-Acetylornithine + 2-Oxoglutarate <=> N-Acetyl-L-glutamate 5-semialdehyde + L-Glutamate (R02283, EC 2.6.1.11). Catalysed by acetylornithine/N-succinyldiaminopimelate aminotransferase: Suden_1254.
5. N-Acetylornithine <=> L-Ornithine. N-Acetylornithine + L-Glutamate <=> L-Ornithine + N-Acetyl-L-glutamate (R02282, EC 2.3.1.35). Catalysed by glutamate N-acetyltransferase / amino-acid N-acetyltransferase: Suden_1600.

Arginine biosynthesis, ornithine => arginine (module M00844, complete in this genome)
1. Carbamoyl phosphate + L-Ornithine => L-Citrulline. Carbamoyl phosphate + L-Ornithine <=> Orthophosphate + L-Citrulline (R01398, EC 2.1.3.3). Catalysed by ornithine carbamoyltransferase: Suden_0386.
2. L-Citrulline + L-Aspartate => N-(L-Arginino)succinate. ATP + L-Citrulline + L-Aspartate <=> AMP + Diphosphate + N-(L-Arginino)succinate (R01954, EC 6.3.4.5). Catalysed by argininosuccinate synthase: Suden_1373.
3. N-(L-Arginino)succinate => L-Arginine + Fumarate. N-(L-Arginino)succinate <=> Fumarate + L-Arginine (R01086, EC 4.3.2.1). Catalysed by argininosuccinate lyase: Suden_0866.

Further reactions
  Ammonia => L-Glutamine. ATP + L-Glutamate + Ammonia <=> ADP + Orthophosphate + L-Glutamine (R00253, EC 6.3.1.2). Catalysed by glutamine synthetase: Suden_1889.
  L-Glutamate <=> Ammonia. L-Glutamate + NADP+ + H2O <=> 2-Oxoglutarate + Ammonia + NADPH + H+ (R00248, EC 1.4.1.4). Catalysed by glutamate dehydrogenase (NADP+): Suden_1510.
  L-Glutamine => Ammonia. L-Glutamine + H2O <=> L-Glutamate + Ammonia (R00256, EC 3.5.1.2). Catalysed by phosphoribosylformylglycinamidine synthase subunit PurQ / glutaminase: Suden_0489.
  2-Oxoglutarate => L-Glutamate. L-Aspartate + 2-Oxoglutarate <=> Oxaloacetate + L-Glutamate (R00355, EC 2.6.1.1). Catalysed by aspartate aminotransferase: Suden_1134.

Modules complete in this genome
  Ornithine biosynthesis, glutamate => ornithine (M00028)
  Arginine biosynthesis, ornithine => arginine (M00844)
